Organism: Theobroma cacao
Source: PlantGSEA

Genes (90):
- Thecc1EG000513
- Thecc1EG000515
- Thecc1EG000516
- Thecc1EG000517
- Thecc1EG000518
- Thecc1EG000519
- Thecc1EG000520
- Thecc1EG000597
- Thecc1EG000663
- Thecc1EG000665
- Thecc1EG000844
- Thecc1EG000974
- Thecc1EG003056
- Thecc1EG005014
- Thecc1EG006172
- Thecc1EG006224
- Thecc1EG006241
- Thecc1EG006242
- Thecc1EG006256
- Thecc1EG006258
- Thecc1EG006259
- Thecc1EG006262
- Thecc1EG006265
- Thecc1EG006269
- Thecc1EG006270
- Thecc1EG006272
- Thecc1EG006275
- Thecc1EG006276
- Thecc1EG006281
- Thecc1EG006951
- Thecc1EG006952
- Thecc1EG006953
- Thecc1EG006954
- Thecc1EG006955
- Thecc1EG006958
- Thecc1EG006961
- Thecc1EG006964
- Thecc1EG006965
- Thecc1EG006967
- Thecc1EG006968
- Thecc1EG006969
- Thecc1EG006970
- Thecc1EG006971
- Thecc1EG006973
- Thecc1EG007035
- Thecc1EG007036
- Thecc1EG007038
- Thecc1EG007039
- Thecc1EG011797
- Thecc1EG015590
- Thecc1EG016914
- Thecc1EG016923
- Thecc1EG017198
- Thecc1EG017321
- Thecc1EG018386
- Thecc1EG018404
- Thecc1EG019701
- Thecc1EG022077
- Thecc1EG022729
- Thecc1EG024554
- Thecc1EG024823
- Thecc1EG025114
- Thecc1EG027569
- Thecc1EG029127
- Thecc1EG029838
- Thecc1EG029976
- Thecc1EG031311
- Thecc1EG031756
- Thecc1EG033025
- Thecc1EG033870
- Thecc1EG033935
- Thecc1EG033936
- Thecc1EG034652
- Thecc1EG036843
- Thecc1EG037820
- Thecc1EG037983
- Thecc1EG038442
- Thecc1EG039203
- Thecc1EG040576
- Thecc1EG042000
- Thecc1EG042290
- Thecc1EG042508
- Thecc1EG042510
- Thecc1EG042511
- Thecc1EG042512
- Thecc1EG042515
- Thecc1EG043051
- Thecc1EG044588
- Thecc1EG046144
- Thecc1EG046193

Gene set: TRANSCRIPTION_FACTOR_AP2
Transcription related
